A KEGG organism pathway
Organism: Treponema pedis (Prokaryotes > Bacteria > Spirochaetota > Treponema)
Genes are placed on KEGG's reference pathway by orthology. The organism may not use every step.

[Genes]
* TPE_1419: N-acetylmuramoyl-L-alanine amidase [K01448; EC 3.5.1.28]
* TPE_2201: trypsin domain/PDZ [K04771; EC 3.4.21.107]
* TPE_2799: trypsin domain-containing protein [K04771; EC 3.4.21.107]
* TPE_2774: peptidyl-prolyl cis-trans isomerase [K03767; EC 5.2.1.8]
* TPE_0413: RND family efflux transporter MFP subunit [K03585]

The pathway described above: Cationic antimicrobial peptide (CAMP) resistance - Treponema pedis
KEGG pathway tped01503
Class: Human Diseases > Drug resistance: antimicrobial
